Pyruvate metabolism in Kitasatospora setae KM 6054
Subsystem of EMBL GEMs Kitasatospora setae KM 6054, a genome-scale metabolic model of Kitasatospora setae KM 6054. It holds 13 reactions and 17 genes.
The model file names no subsystems; reactions are grouped by the subsystem or pathway that their identifiers have in BiGG, VMH, KEGG or MetaCyc, so a group may be only a fragment of its pathway.

1. Acetate kinase (ACKr), EC 2.7.2.15
   Acetate + ATP <=> Acetyl phosphate + ADP  (cytosol)
   Genes: WP_014138140.1

2. Phosphotransacetylase (PTAr), EC 2.3.1.8
   Acetyl-CoA + Phosphate <=> Acetyl phosphate + CoA  (cytosol)
   Genes: WP_033259714.1

3. Acetyl-CoA synthetase (ACS), EC 6.2.1.1
   Acetate + ATP + CoA => Acetyl-CoA + AMP + Diphosphate  (cytosol)
   Genes: WP_014136708.1 or WP_014138957.1 or WP_081539342.1

4. Acetaldehyde dehydrogenase (acetylating) (ACALD), EC 1.2.1.10
   Acetaldehyde + CoA + NAD+ <=> Acetyl-CoA + H+ + NADH  (cytosol)
   Genes: WP_014135506.1 or WP_014135892.1

5. Acetaldehyde dehydrogenase (ADHEr)
   Acetyl-CoA + 2 H+ + 2 NADH => CoA + Ethanol + 2 NAD+  (cytosol)
   Genes: WP_014135892.1

6. Alcohol dehydrogenase (ethanol) (ALCD2x), EC 1.1.1.71
   Ethanol + NAD+ <=> Acetaldehyde + H+ + NADH  (cytosol)
   Genes: WP_014133326.1 or WP_014135892.1 or WP_014139697.1 or WP_033259305.1

7. Alcohol dehydrogenase  reverse rxn  acetaldehyde   ethanol (ALCD2ir), EC 1.1.1.71
   Acetaldehyde + H+ + NADH => Ethanol + NAD+  (cytosol)
   Genes: WP_014135892.1 or WP_014139697.1

8. Aldose reductase (acetol) (ALR3)
   Acetol + H+ + NADPH => (S)-Propane-1,2-diol + NADP+  (cytosol)

9. D-Lactaldehyde NAD+ oxidoreductase (glutathione-formylating) (LALDO)
   Reduced glutathione + D-Lactaldehyde + NAD+ <=> H+ + (R)-S-Lactoylglutathione + NADH  (cytosol)
   Genes: WP_014133326.1 or WP_014135539.1

10. D-lactate dehydrogenase (LDH_D), EC 1.1.1.28
   D-Lactate + NAD+ <=> H+ + NADH + Pyruvate  (cytosol)
   Genes: WP_014134008.1

11. Pyruvate formate lyase (PFL), EC 2.3.1.54
   CoA + Pyruvate => Acetyl-CoA + Formate  (cytosol)
   Genes: WP_014135893.1 or (WP_014135893.1 and WP_014135894.1)

12. Pyruvate flavodoxin oxidoreductase (PFOR), EC 1.2.7.-, 1.2.7.1
   CoA + H+ + Pyruvate + Flavodoxin (oxidized) - obsolete => Acetyl-CoA + CO2 + Flavodoxin (reduced) - obsolete  (cytosol)
   Genes: WP_014135464.1 and WP_014139723.1

13. Pyruvate decarboxylase (PYRDC), EC 4.1.1.1
   H+ + Pyruvate => Acetaldehyde + CO2  (cytosol)
   Genes: WP_014139775.1